phytyl diphosphate biosynthesis

Organism: Eutrema salsugineum
Source: EsalsugineumCyc enzyme list, placed on PMN pathways by enzyme name (computationally predicted pathway/genome database)

Identifier: PWY-5063
Synonyms: phytyl pyrophosphate biosynthesis; phytyl-PP biosynthesis
Pathway class: Phytyl Diphosphate Biosynthesis
Part of: superpathway of phylloquinol biosynthesis
Linked pathways: phytyl diphosphate -> chlorophyll a biosynthesis I -> vitamin E biosynthesis (tocopherols) -> phylloquinol biosynthesis
Evidence in the reference record: author statement, computational
References: PMID 15568974

Summary (from the reference record of this pathway):
General information: The phytyl chain is an essential component in the structure of the diverse group of prenyllipids such as chlorophylls, tocopherols and phylloquinone [PMID 9492312]. The phytyl chain allows for the insertion of those compounds into the hydrophobic core of membranes such as the plastid membrane of chloroplasts and etioplasts. Two date, in the case of the formation of chlorophylls, two pathways of prenylation have been considered: a) the first concerns the prenylation of chlorophyllide a with geranylgeranyl diphosphate (GGPP) to form geranylgeranyl-chlorophyllide a, this latter being then converted through several successive steps of reduction to form chlorophyll a (see chlorophyll a biosynthesis II), and b) the second first converts geranylgeranyl diphosphate to phytyl diphosphate (phyPP, this pathway), this latter compound being prenylated to chlorophyllide a to form chlorophyll a. The former route was detected in plant etioplasts [PMID 7408876], whilst the second was reported in chloroplasts (where tocopherol [PMID 7447462] and phylloquinone [PMID 7274213] also appear to be using route of prenylation using preformed phyPP). Enzyme information: In Arabidopsis thaliana a multifunctional enzyme was shown to be able to catalyze the multiple reduction steps in both routes: GGPP to phyPP as well as GG-chlorophyllide a to chlorophyll a [PMID 9492312].

Reaction steps:
1. geranylgeranyl diphosphate + NADPH + H+ => dihydrogeranylgeranyl diphosphate + NADP+ (EC 1.3.1; RXN-7658)
   enzyme: geranylgeranyl diphosphate reductase, encoded by THHALV10018504M.G
2. dihydrogeranylgeranyl diphosphate + NADPH + H+ => tetrahydrogeranylgeranyl diphosphate + NADP+ (EC 1.3.1; RXN-7659)
   enzyme: dihydrogeranylgeranyl diphosphate reductase, encoded by THHALV10018504M.G
3. tetrahydrogeranylgeranyl diphosphate + NADPH + H+ => phytyl diphosphate + NADP+ (EC 1.3.1; RXN-7660)
   enzyme: tetrahydrogeranylgeranyl diphosphate reductase, encoded by THHALV10018504M.G

Genes (1): THHALV10018504M.G
